A KEGG organism pathway
Organism: Chionomys nivalis (European snow vole) (Eukaryotes > Animals > Mammals > Rodents)
The steps and any description are KEGG's general ones. This genome's genes are matched to them by orthology.
Only part of this genome's gene assignments is listed here.

## Interactions and regulation (reference wiring, genes placed by orthology)
Key: -> activation, -| inhibition, => induced expression, =| repressed expression, --- binding, -+- dissociation, ..> indirect effect, -/- lost interaction, ... state change.
the complex of Igf1r + Ins -> Irs1 group (Irs1, Irs2, Irs4, 130871688 [IRS3])
the complex of Igf1r + Ins -> Hras group (Hras, Kras, Nras, Mras, Rras, Rras2) (indirect effect)
Irs1 group -> Pik3ca group (Pik3ca, Pik3cb, Pik3cd, Pik3r2, Pik3r3, Pik3r1)
Pik3ca group -> Phosphatidylinositol-3,4,5-trisphosphate (phosphorylation)
Phosphatidylinositol-3,4,5-trisphosphate -> Pdpk1
Pdpk1 -> Akt2/Akt3/Akt1 (phosphorylation)
Akt2/Akt3/Akt1 -| the complex of Tsc2 + Tsc1 (phosphorylation)
the complex of Tsc2 + Tsc1 -| Rheb
Rheb -> the complex of Rptor + Deptor + Mtor + Akt1s1 + Mlst8
the complex of Rptor + Deptor + Mtor + Akt1s1 + Mlst8 -> Igbp1/130887473 [IGBP1]; Rps6kb1/Rps6kb2
the complex of Rptor + Deptor + Mtor + Akt1s1 + Mlst8 -| Ulk1/Ulk2; Atg13 (phosphorylation)
Rps6kb1/Rps6kb2 -| Irs1 group (indirect effect)
Igbp1/130887473 [IGBP1] -> Ppp2cb/Ppp2ca/130886701 [PPP2C]
Ppp2cb/Ppp2ca/130886701 [PPP2C] -| Ulk1/Ulk2 (dephosphorylation)
Ulk1/Ulk2 -> Atg2a/Atg2b; Rb1cc1; Atg13; Becn1; Smcr8 (phosphorylation)
Ulk1/Ulk2 -> Atg14
Ulk1/Ulk2 --- Atg101
Atg13 -> Atg9a/Atg9b; Atg14; Vmp1
Atg13 --- Rb1cc1; Atg101
Rb1cc1 -> Atg16l1/Atg16l2
Vmp1 -> Becn1
Becn1 -> Nrbf2; Pik3c3
Nrbf2 -> Pik3c3
Pik3c3 -> 1-Phosphatidyl-D-myo-inositol (phosphorylation)
Atg14 -> Nrbf2
Atg14 --- Becn1
Atg2a/Atg2b --- Wipi2 group (Wipi2, Wipi1, Wdr45, Wdr45b, 130883416 [WIPI1_2])
Wipi2 group -> Atg16l1/Atg16l2
Hras group -> Pdpk1 (indirect effect)
Hras group -> Raf1
Raf1 -> Map2k1 (phosphorylation)
Map2k1 -> Mapk1/Mapk3 (phosphorylation)
Mapk1/Mapk3 -> the complex of Tsc2 + Tsc1 (phosphorylation)
Deptor -| Mtor
the complex of Tbk1 + Tank -> Smcr8 (phosphorylation)
the complex of C9orf72 + Wdr41 + Smcr8 -> Rab8a
Rab8a --- GDP
Rab8a --- GTP
Rab8a -> Sqstm1
Rab1a/130873061 [RAB1A] -> C9orf72
C9orf72 --- Ulk1/Ulk2; Atg13; Rb1cc1
Hif1a -> Ddit4; Bnip3 (indirect effect)
Bnip3 -| Rheb; the complex of Bcl2 + Bcl2l1
the complex of Bcl2 + Bcl2l1 -| Becn1
Ddit4 -> the complex of Tsc2 + Tsc1
Prkcd -> Mapk8/Mapk10/Mapk9
Mapk8/Mapk10/Mapk9 -| the complex of Bcl2 + Bcl2l1 (phosphorylation)
the complex of Rragb/Rraga + Rragc/Rragd -> the complex of Rptor + Deptor + Mtor + Akt1s1 + Mlst8
Mlst8 --- Mtor
Stk11 -> Prkaa2/Prkaa1 (phosphorylation)
Prkaa2/Prkaa1 -> the complex of Tsc2 + Tsc1 (phosphorylation)
Prkaa2/Prkaa1 -| Rptor (phosphorylation)
Rptor --- Mtor
Camkk2 -> Prkaa2/Prkaa1 (phosphorylation)
Map3k7 -> Prkaa2/Prkaa1 (phosphorylation)
Prkaca/Prkacb -| Prkaa2/Prkaa1; Ulk1/Ulk2; Atg13; Gabarapl2 group (Gabarapl2, Gabarap, Gabarapl1, Map1lc3b, Map1lc3a, 130877882 [GABARAP], 130872733 [MAP1LC], 130879334 [MAP1LC]) (phosphorylation)
Prkaca/Prkacb -> Akt1s1 (phosphorylation)
Akt1s1 -| Mtor; Rptor
Itpr1 -| Becn1
Traf6 -> Ulk1/Ulk2 (ubiquitination)
Tp53inp2 -> Vmp1; Gabarapl2 group
Stx17 -> Atg14
Supt20h -> Atg9a/Atg9b
Sh3glb1 -> Uvrag; Atg9a/Atg9b
Uvrag -| Atg14 (indirect effect)
Uvrag -> Rubcn; Becn1
Rubcn -| Pik3c3 (indirect effect)
Ern1 -> Mapk8/Mapk10/Mapk9 (indirect effect)
Eif2ak3 phosphorylates Eif2s1
Bad -| the complex of Bcl2 + Bcl2l1
Pik3r4 -> Pik3c3
Mtmr3/Mtmr4 -| 1-Phosphatidyl-1D-myo-inositol 3-phosphate (dephosphorylation)
1-Phosphatidyl-1D-myo-inositol 3-phosphate -> Wipi2 group; Zfyve1
Mtmr14 -| 1-Phosphatidyl-1D-myo-inositol 3-phosphate (dephosphorylation)
Atg7 -> Atg12; Gabarapl2 group
Atg12 --- Atg5
Atg10 -> Atg12
Atg16l1/Atg16l2 --- the complex of Atg5 + Atg12
Rab33b -> Atg16l1/Atg16l2
the complex of Atg12 + Atg5 + Atg16l1/Atg16l2 -> Atg3
the complex of Atg12 + Atg5 + Atg16l1/Atg16l2 -> Gabarapl2 group (indirect effect)
Atg3 -> Gabarapl2 group
Prkcq -> Gabarapl2 group (indirect effect)
Atg4a group (Atg4a, Atg4b, Atg4d, Atg4c) -> Gabarapl2 group
Cflar -| Atg3
Phosphatidylethanolamine --- Gabarapl2 group
Gabarapl2 group --- Sqstm1 group (Sqstm1, Nbr1, Optn, Tax1bp1, Wdfy3)
Sqstm1 group --- Rps27a group (Rps27a, Ubc, Ubb, 130885988 [RP-S27Ae], 130872891 [UBB_C])
Stx17 --- Snap29
Snap29 --- Vamp8
Ykt6/130871812 [YKT6] --- Snap29
Snap29 --- Stx7
Gabarapl2 group --- Epg5; Plekhm1/130876803 [PLEKHM1]; Vps11 group (Vps11, Vps16, Vps18, Vps33a, Vps39, Vps41); Birc6; Gorasp2/Gorasp1
Epg5 --- Rab7a/Rab7b
Gorasp2/Gorasp1 --- Lamp1/Lamp2
Vps11 group --- Rab7a/Rab7b
Plekhm1/130876803 [PLEKHM1] --- Rab7a/Rab7b

## Genes
Pik3c3 (130886782): phosphatidylinositol 3-kinase [K00914; EC 2.7.1.137]
Pik3ca (130865845): phosphatidylinositol-4,5-bisphosphate 3-kinase catalytic subunit alpha/beta/delta [K00922; EC 2.7.1.153]
Pik3cb (130873443): phosphatidylinositol-4,5-bisphosphate 3-kinase catalytic subunit alpha/beta/delta [K00922; EC 2.7.1.153]
Pik3cd (130883854): phosphatidylinositol-4,5-bisphosphate 3-kinase catalytic subunit alpha/beta/delta [K00922; EC 2.7.1.153]
Ctsb (130884970): cathepsin B [K01363; EC 3.4.22.1]
130885783: cathepsin L [K01365; EC 3.4.22.15]
Ctsd (130880229): cathepsin D [K01379; EC 3.4.23.5]
Bad (130879614): Bcl-2-antagonist of cell death [K02158]
Bcl2 (130874323): apoptosis regulator Bcl-2 [K02161]
Pik3r2 (130862594): phosphoinositide-3-kinase regulatory subunit alpha/beta/delta [K02649]
Pik3r3 (130883455): phosphoinositide-3-kinase regulatory subunit alpha/beta/delta [K02649]
Pik3r1 (130887180): phosphoinositide-3-kinase regulatory subunit alpha/beta/delta [K02649]
Hras (130879458): GTPase HRas [K02833]
Rps27a (130875698): ubiquitin-small subunit ribosomal protein S27Ae [K02977]
130885988: ubiquitin-small subunit ribosomal protein S27Ae [K02977]
Traf6 (130881493): TNF receptor-associated factor 6 [K03175; EC 2.3.2.27]
Eif2s1 (130882343): translation initiation factor 2 subunit 1 [K03237]
Prkaca (130863702): protein kinase A [K04345; EC 2.7.11.11]
Prkacb (130889394): protein kinase A [K04345; EC 2.7.11.11]
Raf1 (130886275): RAF proto-oncogene serine/threonine-protein kinase [K04366; EC 2.7.11.1]
Map2k1 (130872680): mitogen-activated protein kinase kinase 1 [K04368; EC 2.7.12.2]
Mapk1 (130870805): mitogen-activated protein kinase 1/3 [K04371; EC 2.7.11.24]
Mapk3 (130879475): mitogen-activated protein kinase 1/3 [K04371; EC 2.7.11.24]
Ppp2cb (130862976): serine/threonine-protein phosphatase 2A catalytic subunit [K04382; EC 3.1.3.16]
Ppp2ca (130877471): serine/threonine-protein phosphatase 2A catalytic subunit [K04382; EC 3.1.3.16]
130886701: serine/threonine-protein phosphatase 2A catalytic subunit [K04382; EC 3.1.3.16]
Map3k7 (130888034): mitogen-activated protein kinase kinase kinase 7 [K04427; EC 2.7.11.25]
Mapk8 (130874297): mitogen-activated protein kinase 8/9/10 (c-Jun N-terminal kinase) [K04440; EC 2.7.11.24]
Mapk10 (130875479): mitogen-activated protein kinase 8/9/10 (c-Jun N-terminal kinase) [K04440; EC 2.7.11.24]
Mapk9 (130876768): mitogen-activated protein kinase 8/9/10 (c-Jun N-terminal kinase) [K04440; EC 2.7.11.24]
Akt2 (130862153): RAC serine/threonine-protein kinase [K04456; EC 2.7.11.1]
Akt3 (130874822): RAC serine/threonine-protein kinase [K04456; EC 2.7.11.1]
Akt1 (130882484): RAC serine/threonine-protein kinase [K04456; EC 2.7.11.1]
Ins (130880751): insulin [K04526]
Bcl2l1 (130881882): Bcl-2-like 1 (apoptosis regulator Bcl-X) [K04570]
Rps6kb1 (130878450): ribosomal protein S6 kinase beta [K04688; EC 2.7.11.1]
Rps6kb2 (130879435): ribosomal protein S6 kinase beta [K04688; EC 2.7.11.1]
Cflar (130866818): CASP8 and FADD-like apoptosis regulator [K04724]
Itpr1 (130869356): inositol 1,4,5-triphosphate receptor type 1 [K04958]
Igf1r (130865066): insulin-like growth factor 1 receptor [K05087; EC 2.7.10.1]
Tbk1 (130866445): TANK-binding kinase 1 [K05410; EC 2.7.11.10]
Prkcd (130874379): novel protein kinase C delta type [K06068; EC 2.7.11.13]
Pdpk1 (130877389): 3-phosphoinositide dependent protein kinase-1 [K06276; EC 2.7.11.1]
Lamp1 (130862704): lysosomal-associated membrane protein 1/2 [K06528]
Lamp2 (130867390): lysosomal-associated membrane protein 1/2 [K06528]
Irs2 (130862700): insulin receptor substrate 2 [K07187]
Prkaa2 (130883485): 5'-AMP-activated protein kinase, catalytic alpha subunit [K07198; EC 2.7.11.31]
Prkaa1 (130887421): 5'-AMP-activated protein kinase, catalytic alpha subunit [K07198; EC 2.7.11.31]
Mtor (130883329): serine/threonine-protein kinase mTOR [K07203; EC 2.7.11.1]
Rptor (130877362): regulatory associated protein of mTOR [K07204]
Tsc1 (130864430): tuberous sclerosis 1 [K07206]
Tsc2 (130878232): tuberous sclerosis 2 [K07207]
Rheb (130885182): Ras homolog enriched in brain [K07208]
Stk11 (130875408): serine/threonine-protein kinase 11 [K07298; EC 2.7.11.1]
Camkk2 (130870814): calcium/calmodulin-dependent protein kinase kinase 2 [K07359; EC 2.7.11.17]
Kras (130872316): GTPase KRas [K07827]
Nras (130889791): GTPase NRas [K07828]
Rras (130868929): Ras-related protein R-Ras [K07829]
Rras2 (130879457): Ras-related protein R-Ras2 [K07830]
Mras (130873308): Ras-related protein M-Ras [K07831]
130873061: Ras-related protein Rab-1A [K07874]
Rab1a (130875464): Ras-related protein Rab-1A [K07874]
Rab7a (130879955): Ras-related protein Rab-7A [K07897; EC 3.6.5.2]
Rab7b (130874853): Ras-related protein Rab-7B [K07898]
Rab8a (130862749): Ras-related protein Rab-8A [K07901]
Rab33b (130866115): Ras-related protein Rab-33B [K07920]
Mlst8 (130877380): target of rapamycin complex subunit LST8 [K08266]
Hif1a (130882384): hypoxia-inducible factor 1 alpha [K08268]
Ulk2 (130877246): serine/threonine-protein kinase ULK2 [K08269; EC 2.7.11.1]
Ddit4 (130862028): DNA-damage-inducible transcript 4 [K08270]
Atg13 (130881255): autophagy-related protein 13 [K08331]
Pik3r4 (130872425): phosphoinositide-3-kinase, regulatory subunit 4 [K08333; EC 2.7.11.1]
Becn1 (130878518): beclin [K08334]
Atg12 (130886795): ubiquitin-like protein ATG12 [K08336]
Atg7 (130867891): ubiquitin-like modifier-activating enzyme ATG7 [K08337]
Atg5 (130869397): autophagy-related protein 5 [K08339]
Gabarapl2 (130863827): GABA(A) receptor-associated protein [K08341]
130877882: GABA(A) receptor-associated protein [K08341]
Gabarap (130878602): GABA(A) receptor-associated protein [K08341]
Gabarapl1 (130889435): GABA(A) receptor-associated protein [K08341]
Atg4a (130867330): cysteine protease ATG4 [K08342; EC 3.4.22.-]
Atg4b (130870020): cysteine protease ATG4 [K08342; EC 3.4.22.-]
Atg4d (130872633): cysteine protease ATG4 [K08342; EC 3.4.22.-]
Atg4c (130884446): cysteine protease ATG4 [K08342; EC 3.4.22.-]
Atg3 (130871049): ubiquitin-like-conjugating enzyme ATG3 [K08343]
Stx7 (130869831): syntaxin 7 [K08488]
Stx17 (130888013): syntaxin 17 [K08491]
Snap29 (130871177): synaptosomal-associated protein 29 [K08509]
Vamp8 (130877146): vesicle-associated membrane protein 8 [K08512]
130871812: synaptobrevin homolog YKT6 [K08516]
Ykt6 (130876068): synaptobrevin homolog YKT6 [K08516]
Ubc (130871616): ubiquitin B/C [K08770]
130872891: ubiquitin B/C [K08770]
Ubb (130877763): ubiquitin B/C [K08770]
Ern1 (130877914): serine/threonine-protein kinase/endoribonuclease IRE1 [K08852; EC 2.7.11.1, 3.1.26.-]
Eif2ak3 (130879432): eukaryotic translation initiation factor 2-alpha kinase 3 [K08860; EC 2.7.11.1]
Map1lc3b (130863797): microtubule-associated protein 1 light chain [K10435]
130872733: microtubule-associated protein 1 light chain [K10435]
130879334: microtubule-associated protein 1 light chain [K10435]
Map1lc3a (130881844): microtubule-associated protein 1 light chain [K10435]
Birc6 (130883004): baculoviral IAP repeat-containing protein 6 (apollon) [K10586; EC 2.3.2.23]
Sh3glb1 (130889304): endophilin-B1 [K11248]
Tank (130864938): TRAF family member-associated NF-kappa-B activator [K12650]
Sqstm1 (130877901): sequestosome 1 [K14381]
Bnip3 (130879713): BCL2/adenovirus E1B 19 kDa protein-interacting protein 3 [K15464]
Irs1 (130867495): insulin receptor substrate 1 [K16172]
Akt1s1 (130868946): proline-rich AKT1 substrate 1 [K16184]
Rragb (130867418): Ras-related GTP-binding protein A/B [K16185]
Rraga (130883681): Ras-related GTP-binding protein A/B [K16185]
Rragc (130883935): Ras-related GTP-binding protein C/D [K16186]
Rragd (130888145): Ras-related GTP-binding protein C/D [K16186]
130871688: insulin receptor substrate 3 [K17445]
Irs4 (130867847): insulin receptor substrate 4 [K17446]
Rb1cc1 (130887732): RB1-inducible coiled-coil protein 1 [K17589]
Zfyve1 (130882933): zinc finger FYVE domain-containing protein 1 [K17603]
Igbp1 (130868206): immunoglobulin-binding protein 1 [K17606]
130887473: immunoglobulin-binding protein 1 [K17606]
Atg10 (130887344): ubiquitin-like-conjugating enzyme ATG10 [K17888]
Atg14 (130885216): beclin 1-associated autophagy-related key regulator [K17889]
Atg16l1 (130865068): autophagy-related protein 16-1 [K17890]
Atg2a (130879542): autophagy-related protein 2 [K17906]
Atg2b (130882334): autophagy-related protein 2 [K17906]
Atg9a (130863194): autophagy-related protein 9 [K17907]
Atg9b (130875684): autophagy-related protein 9 [K17907]
Wipi2 (130871501): autophagy-related protein 18 [K17908]
Wipi1 (130876827): autophagy-related protein 18 [K17908]
130883416: autophagy-related protein 18 [K17908]
Nbr1 (130877556): next to BRCA1 gene 1 protein [K17987]
Prkcq (130886117): novel protein kinase C theta type [K18052; EC 2.7.11.13]
Mtmr3 (130875568): myotubularin-related protein 3/4 [K18082; EC 3.1.3.48, 3.1.3.64, 3.1.3.95]
Mtmr4 (130877449): myotubularin-related protein 3/4 [K18082; EC 3.1.3.48, 3.1.3.64, 3.1.3.95]
Mtmr14 (130877062): myotubularin-related protein 14 [K18086; EC 3.1.3.64, 3.1.3.95]
Rubcn (130870668): run domain Beclin-1 interacting and cysteine-rich containing protein [K19330]
Atg101 (130889125): autophagy-related protein 101 [K19730]
Optn (130885864): optineurin [K19946]
Vps11 (130873418): vacuolar protein sorting-associated protein 11 [K20179]
Vps16 (130881234): vacuolar protein sorting-associated protein 16 [K20180]
Vps18 (130881976): vacuolar protein sorting-associated protein 18 [K20181]
Vps33a (130872183): vacuolar protein sorting-associated protein 33A [K20182]
Vps39 (130881567): Vam6/Vps39-like protein vacuolar protein sorting-associated protein 39 [K20183]
Vps41 (130885633): vacuolar protein sorting-associated protein 41 [K20184]
Deptor (130888852): DEP domain-containing mTOR-interacting protein [K20402]
Atg16l2 (130879345): autophagy-related protein 16-2 [K20868]
Supt20h (130865788): transcription factor SPT20 homolog [K21245]
Nrbf2 (130862102): nuclear receptor-binding factor 2 [K21246]
Tp53inp2 (130881928): tumor protein p53-inducible nuclear protein 2 [K21247]
Vmp1 (130877900): vacuole membrane protein 1 [K21248]
Uvrag (130865486): UV radiation resistance-associated gene protein [K21249]
Tax1bp1 (130880599): Tax1-binding protein 1 [K21347]
Ulk1 (130871075): serine/threonine-protein kinase ULK1 [K21357; EC 2.7.11.1]
Wdfy3 (130876204): WD repeat and FYVE domain-containing protein 3 [K22262]
Wdr45 (130867477): WD repeat-containing protein 45 [K22991]
Wdr45b (130878261): WD repeat-containing protein 45 [K22991]
130876803: pleckstrin homology domain-containing family M member 1 [K23282]
Plekhm1 (130877391): pleckstrin homology domain-containing family M member 1 [K23282]
C9orf72 (130888094): guanine nucleotide exchange protein C9orf72 [K23609]
Wdr41 (130887476): WD repeat-containing protein 41 [K23610]
Smcr8 (130876939): guanine nucleotide exchange protein SMCR8 [K23611]
Epg5 (130886564): ectopic P granules protein 5 [K23883]
Gorasp2 (130864729): Golgi reassembly-stacking protein [K26797]
Gorasp1 (130872522): Golgi reassembly-stacking protein [K26797]

This pathway is Autophagy - animal - Chionomys nivalis (European snow vole).
KEGG pathway cnl04140
Class: Cellular Processes > Transport and catabolism

Autophagy (or macroautophagy) is a cellular catabolic pathway involving in protein degradation, organelle turnover, and non-selective breakdown of cytoplasmic components, which is evolutionarily conserved among eukaryotes and exquisitely regulated. This progress initiates with production of the autophagosome, a double-membrane intracellular structure of reticular origin that engulfs cytoplasmic contents and ultimately fuses with lysosomes for cargo degradation. Autophagy is regulated in response to extra- or intracellular stress and signals such as starvation, growth factor deprivation and ER stress. Constitutive level of autophagy plays an important role in cellular homeostasis and maintains quality control of essential cellular components.
